Peptidoglycan biosynthesis in Anaerobacillus isosaccharinicus

Class: Cell wall biogenesis. Proteins placed by automatic annotation (unreviewed entries).

Member: D-alanine--D-alanine ligase (EC 6.3.2.4). Genes: ddl (AWH56_025070, A0A1S2M4K6)
  2 D-alanine + ATP = D-alanyl-D-alanine + ADP + phosphate + H(+) [RHEA:11224]
Member: UDP-N-acetylmuramate dehydrogenase (EC 1.3.1.98). Genes: murB (AWH56_016810, A0A1S2M7H1)
  UDP-N-acetyl-alpha-D-muramate + NADP(+) = UDP-N-acetyl-3-O-(1-carboxyvinyl)-alpha-D-glucosamine + NADPH + H(+) [RHEA:12248]
Member: glutamate racemase (EC 5.1.1.3). Genes: racE (AWH56_014630, A0A1S2ME19)
  L-glutamate = D-glutamate [RHEA:12813]
Member: UDP-N-acetylmuramoyl-L-alanine--D-glutamate ligase (EC 6.3.2.9). Genes: murD (AWH56_016795, A0A1S2M9T3)
  UDP-N-acetyl-alpha-D-muramoyl-L-alanine + D-glutamate + ATP = UDP-N-acetyl-alpha-D-muramoyl-L-alanyl-D-glutamate + ADP + phosphate + H(+) [RHEA:16429]
Member: UDP-N-acetylglucosamine 1-carboxyvinyltransferase (EC 2.5.1.7). Genes: murA (AWH56_006420, A0A1S2L0D5), murA (AWH56_006200, A0A1S2M6U4)
  phosphoenolpyruvate + UDP-N-acetyl-alpha-D-glucosamine = UDP-N-acetyl-3-O-(1-carboxyvinyl)-alpha-D-glucosamine + phosphate [RHEA:18681]
Member: UDP-N-acetylmuramate--L-alanine ligase (EC 6.3.2.8). Genes: murC (AWH56_013950, A0A1S2LSQ6)
  UDP-N-acetyl-alpha-D-muramate + L-alanine + ATP = UDP-N-acetyl-alpha-D-muramoyl-L-alanine + ADP + phosphate + H(+) [RHEA:23372]
Member: UDP-N-acetylmuramoyl-L-alanyl-D-glutamate--2,6-diaminopimelate ligase (EC 6.3.2.13). Genes: murE (AWH56_016780, A0A1S2M7Y6)
  UDP-N-acetyl-alpha-D-muramoyl-L-alanyl-D-glutamate + meso-2,6-diaminopimelate + ATP = UDP-N-acetyl-alpha-D-muramoyl-L-alanyl-gamma-D-glutamyl-meso-2,6-diaminopimelate + ADP + phosphate + H(+) [RHEA:23676]
Member: UDP-N-acetylmuramoyl-tripeptide--D-alanyl-D-alanine ligase (EC 6.3.2.10). Genes: murF (AWH56_016785, A0A7S7RE43)
  D-alanyl-D-alanine + UDP-N-acetyl-alpha-D-muramoyl-L-alanyl-gamma-D-glutamyl-meso-2,6-diaminopimelate + ATP = UDP-N-acetyl-alpha-D-muramoyl-L-alanyl-gamma-D-glutamyl-meso-2,6-diaminopimeloyl-D-alanyl-D-alanine + ADP + phosphate + H(+) [RHEA:28374]
Member: phospho-N-acetylmuramoyl-pentapeptide-transferase (EC 2.7.8.13). Genes: mraY (AWH56_016790, A0A1S2M7C0)
  UDP-N-acetyl-alpha-D-muramoyl-L-alanyl-gamma-D-glutamyl-meso-2,6-diaminopimeloyl-D-alanyl-D-alanine + di-trans,octa-cis-undecaprenyl phosphate = di-trans,octa-cis-undecaprenyl diphospho-N-acetyl-alpha-D-muramoyl-L-alanyl-D-glutamyl-meso-2,6-diaminopimeloyl-D-alanyl-D-alanine + UMP [RHEA:28386]
Member: undecaprenyldiphospho-muramoylpentapeptide beta-N-acetylglucosaminyltransferase (EC 2.4.1.227). Genes: murG (AWH56_016805, A0A1S2MA84)
  di-trans,octa-cis-undecaprenyl diphospho-N-acetyl-alpha-D-muramoyl-L-alanyl-D-glutamyl-meso-2,6-diaminopimeloyl-D-alanyl-D-alanine + UDP-N-acetyl-alpha-D-glucosamine = di-trans,octa-cis-undecaprenyl diphospho-[N-acetyl-alpha-D-glucosaminyl-(1->4)]-N-acetyl-alpha-D-muramoyl-L-alanyl-D-glutamyl-meso-2,6-diaminopimeloyl-D-alanyl-D-alanine + UDP + H(+) [RHEA:31227]
Other members. Genes: AWH56_019950 (A0A1S2KX51), murJ (AWH56_019625, A0A1S2KXB6), AWH56_005535 (A0A1S2L223), AWH56_022890 (A0A1S2L6G2), AWH56_000115 (A0A1S2LR17), AWH56_025465 (A0A1S2M4D8), AWH56_016775 (A0A1S2M7B6), AWH56_025875 (A0A1S2ME93), AWH56_007205 (A0A1S2MFF5), AWH56_016770 (A0A7S7LCU4)
